A KEGG organism pathway
Organism: Kiritimatiella glycovorans (Prokaryotes > Bacteria > Kiritimatiellota > Kiritimatiella)
Genes are placed on KEGG's reference pathway by orthology. The organism may not use every step.

[Reactions]
2-Phosphoglycolate => Glycolate. 2-Phosphoglycolate + H2O <=> Glycolate + Orthophosphate (R01334, EC 3.1.3.18). Catalysed by phosphoglycolate phosphatase: cbbZC (L21SP4_01106), L21SP4_00566.
Glycine => L-Serine. 5,10-Methylenetetrahydrofolate + Glycine + H2O <=> Tetrahydrofolate + L-Serine (R00945, EC 2.1.2.1). Catalysed by glycine hydroxymethyltransferase: glyA (L21SP4_01852), glyA2 (L21SP4_00712).
Glycine => Ammonia. Glycine + Tetrahydrofolate + NAD+ <=> 5,10-Methylenetetrahydrofolate + Ammonia + CO2 + NADH + H+ (R01221, EC 1.4.1.27). Catalysed by glycine cleavage system P protein (glycine dehydrogenase) subunit 1: gcvPA (L21SP4_02019); glycine cleavage system P protein (glycine dehydrogenase) subunit 2: gcvPB (L21SP4_02020); dihydrolipoyl dehydrogenase: pdhD (L21SP4_01434); glycine cleavage system T protein (aminomethyltransferase): gcvT (L21SP4_02017); glycine cleavage system H protein: gcvH (L21SP4_02018).
Acetyl-CoA + Oxaloacetate <=> Citrate. Citrate + CoA <=> Acetyl-CoA + H2O + Oxaloacetate (R00351, EC 2.3.3.1). Catalysed by citrate synthase: gltA2 (L21SP4_00845).
Citrate <=> cis-Aconitate. Citrate <=> cis-Aconitate + H2O (R01325, EC 4.2.1.3). Catalysed by aconitate hydratase: citB (L21SP4_00761).
cis-Aconitate <=> Isocitrate. Isocitrate <=> cis-Aconitate + H2O (R01900, EC 4.2.1.3). Catalysed by aconitate hydratase: citB.
L-Glutamate => L-Glutamine. ATP + L-Glutamate + Ammonia <=> ADP + Orthophosphate + L-Glutamine (R00253, EC 6.3.1.2). Catalysed by glutamine synthetase: glnA (L21SP4_01522).
L-Glutamine + 2-Oxoglutarate => L-Glutamate. 2 L-Glutamate + 2 Oxidized ferredoxin <=> L-Glutamine + 2-Oxoglutarate + 2 Reduced ferredoxin + 2 H+ (R00021, EC 1.4.7.1). Catalysed by glutamate synthase (ferredoxin): gltB_2 (L21SP4_01294).
D-Glycerate => 2-Phospho-D-glycerate. D-Glycerate + ATP <=> 2-Phospho-D-glycerate + ADP (R08572, EC 2.7.1.165). Catalysed by glycerate 2-kinase: garK (L21SP4_00474).
4-Hydroxy-2-oxoglutarate <=> Pyruvate + Glyoxylate (R00470, EC 4.1.3.42). Catalysed by 2-dehydro-3-deoxyphosphogluconate aldolase / (4S)-4-hydroxy-2-oxoglutarate aldolase: eda (L21SP4_01676).

Name of this pathway: Glyoxylate and dicarboxylate metabolism - Kiritimatiella glycovorans
KEGG pathway vbl00630
Class: Metabolism > Carbohydrate metabolism

[Modules complete in this genome]
Glycine cleavage system (M00621)
